Target: Maff
Organism: Rattus norvegicus (translated from human by orthology)
Identifier: A0A8I6AW56

Regulation collected from pathway and interaction resources:
1. Hoxd12 inhibits Maff [HPRD, SIGNOR; PMID 11036080]
2. Prrx1 (Paired mesoderm homeobox protein 1) inhibits Maff [HPRD, SIGNOR; PMID 11036080]
3. A0A0G2JSI8 regulates transcription of Maff [HTRIdb; PMID 20610535]
4. Epas1 regulates transcription of Maff [PAZAR; PMID 20061373]
5. Binding partners, no direction known: A6JL80 [HINT, IntAct, Lit-BM-17; PMID 26496610, 33961781, 23661758, 26186194]; Bach2 [IntAct, Lit-BM-17; PMID 23661758, 26186194]; Maff [HPRD, Lit-BM-17, NRF2ome; PMID 12490281, 23661758]; Nfe2l1 [HINT, HPRD, Lit-BM-17; PMID 33961781, 8932385, 23661758, 26186194]; Nfe2l3 [IntAct, Lit-BM-17; PMID 23661758, 26186194]; Nrf1 [HPRD, NRF2ome; PMID 12490281]; Psap [HPRD, SPIKE; PMID 16169070, 16713569]